# Protein modification > protein folding and quality control > protein folding catalyst activities > TF nascent polypeptide chaperone

Organism: Cyanidioschyzon merolae
Source: MapMan bin assignment (Mercator4 X4, Ensembl Plants 39)

Genes assigned to this bin (1):
- CYME_CMI148C (probable trigger factor)

Identifier: 18.13.5.3
Parent bin: Protein modification > protein folding and quality control > protein folding catalyst activities
